Propanoate degradation in Acidothermus cellulolyticus 11B

Class: Organic acid metabolism. Proteins placed by automatic annotation (unreviewed entries).

Member: aconitate hydratase (EC 4.2.1.3). Genes: Acel_1394 (A0LUQ6)
  citrate = D-threo-isocitrate [RHEA:10336]
Member: methylisocitrate lyase (EC 4.1.3.30). Genes: Acel_1657 (A0LVG9)
  (2S,3R)-3-hydroxybutane-1,2,3-tricarboxylate = pyruvate + succinate [RHEA:16809]
